Organism: Oryza sativa Japonica Group

Receptors in cell-cell communication lists:
1. C7J409: listed by PlantPhoneDB; from orthologs
2. Os01g0364100: listed by PlantPhoneDB; from orthologs
3. Os02g0111600: listed by PlantPhoneDB; from orthologs
4. Os02g0807800: listed by PlantPhoneDB; from orthologs
5. Os03g0225700: listed by PlantPhoneDB; from orthologs
6. Os03g0333200: listed by PlantPhoneDB; from orthologs
7. Os06g0126250: listed by PlantPhoneDB; from orthologs
8. Os06g0170100: listed by PlantPhoneDB; from orthologs
9. Os06g0334300: listed by PlantPhoneDB; from orthologs
10. Os06g0705200: listed by PlantPhoneDB; from orthologs
11. Os09g0561600: listed by PlantPhoneDB; from orthologs
12. Os09g0562600: listed by PlantPhoneDB; from orthologs
13. Q0DJ78: listed by PlantPhoneDB; from orthologs
14. Q0J111: listed by PlantPhoneDB; from orthologs
15. Q0J4N7: listed by PlantPhoneDB; from orthologs
16. Q0J9H6: listed by PlantPhoneDB; from orthologs
17. Q5VSC1: listed by PlantPhoneDB; from orthologs
18. Q5W6V9: listed by PlantPhoneDB; from orthologs
19. Q5Z8A9: listed by PlantPhoneDB; from orthologs
20. Q5Z8U0: listed by PlantPhoneDB; from orthologs
21. Q653C0: listed by PlantPhoneDB; from orthologs
22. Q653D0: listed by PlantPhoneDB; from orthologs
23. Q653D1: listed by PlantPhoneDB; from orthologs
24. Q6K1S9: listed by PlantPhoneDB; from orthologs
25. Q6K4J3: listed by PlantPhoneDB; from orthologs
26. Q6Z8Y6: listed by PlantPhoneDB; from orthologs
27. Q6ZK05: listed by PlantPhoneDB; from orthologs
28. Q6ZK06: listed by PlantPhoneDB; from orthologs
29. Q75IR9: listed by PlantPhoneDB; from orthologs
30. Q7XKV8: listed by PlantPhoneDB; from orthologs
31. Q7XMP2: listed by PlantPhoneDB; from orthologs
32. Q7XTT9: listed by PlantPhoneDB; from orthologs
33. Q84SY9: listed by PlantPhoneDB; from orthologs
34. Q94EF4: listed by PlantPhoneDB; from orthologs
35. Q94HA8: listed by PlantPhoneDB; from orthologs

Ligand: Q653X6